Photosynthesis > photophosphorylation > chlororespiration > NADH dehydrogenase-like (NDH) complex > assembly and maintenance > assembly factor (PQL3)
Lactuca sativa, MapMan bin assignment (PLAZA 5.0)

Identifier: 1.1.8.1.6.11
Parent bin: Photosynthesis > photophosphorylation > chlororespiration > NADH dehydrogenase-like (NDH) complex > assembly and maintenance

Genes assigned to this bin (1):
- Lsat_1_v5_gn_4_110701
